# Vesicle trafficking > multi-pathway trafficking regulation > vesicle tethering > RAB-GTPase membrane association > RAB-GDI displacement factor (GDF) activities

Organism: Physcomitrium patens
Source: MapMan bin assignment (MapMan store resource 542)

Vesicle trafficking > multi-pathway trafficking regulation > vesicle tethering > RAB-GTPase membrane association > RAB-GDI displacement factor (GDF) activities > A-class Rab-GDF protein (3):
- pp3c12_10880v3.1
- pp3c13_19480v3.1
- pp3c3_20660v3.1

Vesicle trafficking > multi-pathway trafficking regulation > vesicle tethering > RAB-GTPase membrane association > RAB-GDI displacement factor (GDF) activities > B-G-class Rab-GDF protein (4):
pp3c10_5130v3.1 pp3c14_3580v3.1 pp3c1_21000v3.1 pp3c2_16380v3.1

Vesicle trafficking > multi-pathway trafficking regulation > vesicle tethering > RAB-GTPase membrane association > RAB-GDI displacement factor (GDF) activities > H-class Rab-GDF protein (1):
pp3c9_10810v3.1

Identifier: 22.5.2.4.3
Parent bin: Vesicle trafficking > multi-pathway trafficking regulation > vesicle tethering > RAB-GTPase membrane association
Child terms with annotated genes: Vesicle trafficking > multi-pathway trafficking regulation > vesicle tethering > RAB-GTPase membrane association > RAB-GDI displacement factor (GDF) activities > A-class Rab-GDF protein (3); Vesicle trafficking > multi-pathway trafficking regulation > vesicle tethering > RAB-GTPase membrane association > RAB-GDI displacement factor (GDF) activities > B-G-class Rab-GDF protein (4); Vesicle trafficking > multi-pathway trafficking regulation > vesicle tethering > RAB-GTPase membrane association > RAB-GDI displacement factor (GDF) activities > H-class Rab-GDF protein (1)
